A KEGG organism pathway
Organism: Streptomyces spectabilis (Prokaryotes > Bacteria > Actinomycetota > Streptomyces)
The steps and any description are KEGG's general ones. This genome's genes are matched to them by orthology.

[Genes]
* CP982_12030: anthranilate synthase component I [K01657; EC 4.1.3.27]
* CP982_00240: 3-deoxy-7-phosphoheptulonate synthase [K01626; EC 2.5.1.54]
* CP982_12400: 3-deoxy-7-phosphoheptulonate synthase class II [K01626; EC 2.5.1.54]
* CP982_28290: phospho-2-dehydro-3-deoxyheptonate aldolase [K01626; EC 2.5.1.54]
* CP982_35110: phospho-2-dehydro-3-deoxyheptonate aldolase [K01626; EC 2.5.1.54]
* CP982_28280: isochorismatase family protein [K20261; EC 3.3.2.15]
* CP982_12420: phenazine-specific anthranilate synthase component I [K13063; EC 2.6.1.86]
* CP982_28275: phenazine-specific anthranilate synthase component I [K13063; EC 2.6.1.86]
* CP982_06735: DNA-binding response regulator [K07667]
* CP982_22935: DNA-binding response regulator [K07667]
* CP982_31070: response regulator [K07667]
* CP982_23570: glutamate decarboxylase [K01580; EC 4.1.1.15]
* CP982_35860: glutamate decarboxylase [K01580; EC 4.1.1.15]
* CP982_13135: amino acid permease [K20265]
* CP982_11770: branched-chain amino acid ABC transporter substrate-binding protein [K01999]
* CP982_19455: hypothetical protein [K01999]
* CP982_11775: branched-chain amino acid ABC transporter permease [K01997]
* CP982_11780: branched-chain amino acid ABC transporter permease [K01998]
* CP982_11785: ABC transporter ATP-binding protein [K01995]
* CP982_10370: ATP-binding cassette domain-containing protein [K01996]
* CP982_11790: ABC transporter ATP-binding protein [K01996]
* CP982_39220: M4 family peptidase [K20273]
* CP982_12490: long-chain fatty acid--CoA ligase [K01897; EC 6.2.1.3]
* CP982_15470: long-chain fatty acid--CoA ligase [K01897; EC 6.2.1.3]
* CP982_16250: long-chain fatty acid--CoA ligase [K01897; EC 6.2.1.3]
* CP982_23400: acyl-CoA synthetase [K01897; EC 6.2.1.3]
* CP982_24475: long-chain fatty acid--CoA ligase [K01897; EC 6.2.1.3]
* CP982_33420: long-chain fatty acid--CoA ligase [K01897; EC 6.2.1.3]
* CP982_35015: long-chain fatty acid--CoA ligase [K01897; EC 6.2.1.3]
* CP982_38865: acyl-CoA synthetase [K01897; EC 6.2.1.3]
* CP982_23225: Crp/Fnr family transcriptional regulator [K10914]
* CP982_02060: class I SAM-dependent methyltransferase [K20331; EC 2.1.1.349]
* CP982_05925: class I SAM-dependent methyltransferase [K20331; EC 2.1.1.349]
* CP982_28355: class I SAM-dependent methyltransferase [K20331; EC 2.1.1.349]
* ribD (CP982_08560): bifunctional diaminohydroxyphosphoribosylaminopyrimidine deaminase/5-amino-6-(5-phosphoribosylamino)uracil reductase RibD [K11752; EC 3.5.4.26, 1.1.1.193]
* CP982_27130: ABC transporter substrate-binding protein [K15580]
* CP982_27155: ABC transporter substrate-binding protein [K15580]
* CP982_27135: ABC transporter permease [K15581]
* CP982_27160: ABC transporter permease [K15581]
* CP982_27140: ABC transporter permease [K15582]
* CP982_27165: ABC transporter permease [K15582]
* CP982_27145: ABC transporter ATP-binding protein [K15583]
* CP982_27170: ABC transporter ATP-binding protein [K15583]
* CP982_27150: dipeptide ABC transporter ATP-binding protein [K10823]
* CP982_27175: dipeptide ABC transporter ATP-binding protein [K10823]
* CP982_07990: peptide-binding protein [K02035]
* CP982_09625: ABC transporter substrate-binding protein [K02035]
* CP982_09630: peptide-binding protein [K02035]
* CP982_10240: ABC transporter substrate-binding protein [K02035]
* CP982_24505: ABC transporter substrate-binding protein [K02035]
* CP982_27120: ABC transporter family substrate-binding protein [K02035]
* CP982_27430: ABC transporter substrate-binding protein [K02035]
* CP982_29175: ABC transporter substrate-binding protein [K02035]
* CP982_30320: ABC transporter substrate-binding protein [K02035]
* CP982_36450: ABC transporter substrate-binding protein [K02035]
* CP982_37610: peptide ABC transporter substrate-binding protein [K02035]
* CP982_10235: ABC transporter permease [K02033]
* CP982_15265: ABC transporter permease [K02033]
* CP982_24510: ABC transporter permease [K02033]
* CP982_27440: ABC transporter permease [K02033]
* CP982_29180: ABC transporter permease [K02033]
* CP982_30315: ABC transporter permease [K02033]
* CP982_36455: ABC transporter permease [K02033]
* CP982_37605: ABC transporter permease [K02033]
* CP982_10245: ABC transporter permease [K02034]
* CP982_24515: ABC transporter permease [K02034]
* CP982_27435: ABC transporter permease [K02034]
* CP982_29170: ABC transporter permease [K02034]
* CP982_30310: ABC transporter permease [K02034]
* CP982_36460: ABC transporter permease [K02034]
* CP982_37600: ABC transporter permease [K02034]
* CP982_10230: ABC transporter ATP-binding protein [K02031]
* CP982_24520: ABC transporter ATP-binding protein [K02031]
* CP982_27445: ABC transporter ATP-binding protein [K02031]
* CP982_29185: ABC transporter ATP-binding protein [K02031]
* CP982_30305: ABC transporter ATP-binding protein [K02031]
* CP982_36465: ABC transporter ATP-binding protein [K02031]
* CP982_37595: dipeptide ABC transporter ATP-binding protein [K02031]
* CP982_15275: ABC transporter ATP-binding protein [K02032]
* CP982_29190: dipeptide ABC transporter ATP-binding protein [K02032]
* CP982_36470: ATP-binding cassette domain-containing protein [K02032]
* yidC (CP982_16970): membrane protein insertase YidC [K03217]
* yidC (CP982_21605): membrane protein insertase YidC [K03217]
* CP982_41025: protease [K14645; EC 3.4.21.-]
* secD (CP982_04855): protein translocase subunit SecD [K12257]
* secE (CP982_25125): preprotein translocase subunit SecE [K03073]
* secG (CP982_11375): preprotein translocase subunit SecG [K03075]
* secY (CP982_25320): preprotein translocase subunit SecY [K03076]
* yajC (CP982_08900): preprotein translocase subunit YajC [K03210]
* secA (CP982_17800): preprotein translocase subunit SecA [K03070; EC 7.4.2.8]
* ftsY (CP982_29840): signal recognition particle-docking protein FtsY [K03110]
* CP982_29870: signal recognition particle protein [K03106; EC 3.6.5.4]
* CP982_29330: phospholipase C, phosphocholine-specific [K01114; EC 3.1.4.3]

The pathway described above: Quorum sensing - Streptomyces spectabilis
KEGG pathway sspb02024
Class: Cellular Processes > Cellular community - prokaryotes

Quorum sensing (QS) is a regulatory system that allows bacteria to share information about cell density and adjust gene expression accordingly. All QS bacteria produce and release chemical signal molecules called autoinducers (AIs) that increase in concentration as a function of cell density. The most commonly studied AIs belong to one of the following three categories: acylated homoserine lactones, also referred to as AI-1, used by Gram-negative bacteria; peptide signals, used by Gram-positive bacteria; and AI-2, used by both Gram-negative and Gram-positive bacteria. QS can be divided into at least 4 steps: production of AIs by the bacterial cell; release of AIs, either actively or passively, into the surrounding environment; recognition of AIs by specific receptors; and leading to changes in gene regulation once they exceed a threshold concentration. The processes controlled by QS include virulence, competence, conjugation, antibiotic production, motility, sporulation, and biofilm formation.
